RNA biosynthesis > RNA polymerase II-dependent transcription > RNA polymerase-II assembly and nuclear import > nuclear import factor (GPN2/QQT1)
Elaeis guineensis, MapMan bin assignment (PLAZA 5.0)

Identifier: 15.3.1.4
Parent bin: RNA biosynthesis > RNA polymerase II-dependent transcription > RNA polymerase-II assembly and nuclear import

Genes assigned to this bin (1):
- p5.00_sc00045_p0098
